# Solute transport > carrier-mediated transport > DMT superfamily > NST-TPT group > nucleotide sugar transporter (GONST1/2/3/4)

Organism: Chara braunii
Source: MapMan bin assignment (PLAZA 5.0)

Genes assigned to this bin (5):
CBR_g50780, CBR_g21763, CBR_g41390, CBR_g23506, CBR_g31067

Identifier: 24.2.1.1.4
Parent bin: Solute transport > carrier-mediated transport > DMT superfamily > NST-TPT group
